Organism: Cenchrus purpureus
Source: MapMan bin assignment (PLAZA 5.0)

Genes assigned to this bin (3):
- GWHGAORA004974
- GWHGAORA005035
- GWHGAORA039906

MapMan bin: Vesicle trafficking > exocytic trafficking > Exocyst complex > component SEC10
Identifier: 22.5.1.6
Parent bin: Vesicle trafficking > exocytic trafficking > Exocyst complex
